Organism: Rothia aeria F0474. Proteins placed by automatic annotation (unreviewed entries).

Member: tRNA-guanosine(34) preQ1 transglycosylase (EC 2.4.2.29). Genes: tgt (HMPREF1324_1672, I0UUN6)
  7-aminomethyl-7-carbaguanine + guanosine(34) in tRNA = 7-aminomethyl-7-carbaguanosine(34) in tRNA + guanine [RHEA:24104]

Pathway: tRNA-queuosine biosynthesis (trna modification) in Rothia aeria F0474.
